L-arginine biosynthesis in Alteromonas australica

Class: Amino-acid biosynthesis. Proteins placed by automatic annotation (unreviewed entries).

Sub-pathway: N(2)-acetyl-L-ornithine from L-glutamate
Step 1 of 4: amino-acid N-acetyltransferase (EC 2.3.1.1). Genes: argA (EP13_02315, A0A075NVV5)
  L-glutamate + acetyl-CoA = N-acetyl-L-glutamate + CoA + H(+) [RHEA:24292]
Step 2 of 4: acetylglutamate kinase (EC 2.7.2.8). Genes: argB (EP13_02335, A0A075NYF0)
  N-acetyl-L-glutamate + ATP = N-acetyl-L-glutamyl 5-phosphate + ADP [RHEA:14629]
Step 3 of 4: N-acetyl-gamma-glutamyl-phosphate reductase (EC 1.2.1.38). Genes: argC (EP13_02340, A0A075NVW2)
  N-acetyl-L-glutamate 5-semialdehyde + phosphate + NADP(+) = N-acetyl-L-glutamyl 5-phosphate + NADPH + H(+) [RHEA:21588]
Step 4 of 4: acetylornithine transaminase (EC 2.6.1.11). Genes: argD (EP13_02185, A0A075P2M2)
  N(2)-acetyl-L-ornithine + 2-oxoglutarate = N-acetyl-L-glutamate 5-semialdehyde + L-glutamate [RHEA:18049]

Sub-pathway: carbamoyl phosphate from bicarbonate
Step 1 of 1: carbamoyl-phosphate synthase (glutamine-hydrolyzing) (EC 6.3.5.5). Genes: carA (EP13_07445, A0A075NY79)
  hydrogencarbonate + L-glutamine + 2 ATP + H2O = carbamoyl phosphate + L-glutamate + 2 ADP + phosphate + 2 H(+) [RHEA:18633]
  L-glutamine + H2O = L-glutamate + NH4(+) [RHEA:15889]
Step 1 of 1: carbamoyl-phosphate synthase (glutamine-hydrolyzing) (EC 6.3.5.5); carbamoyl-phosphate synthase (ammonia) (EC 6.3.4.16). Genes: carB (EP13_07450, A0A075P5F3)
  hydrogencarbonate + L-glutamine + 2 ATP + H2O = carbamoyl phosphate + L-glutamate + 2 ADP + phosphate + 2 H(+) [RHEA:18633]
  hydrogencarbonate + NH4(+) + 2 ATP = carbamoyl phosphate + 2 ADP + phosphate + 2 H(+) [RHEA:18029]

Sub-pathway: L-arginine from L-ornithine and carbamoyl phosphate
Step 2 of 3: argininosuccinate synthase (EC 6.3.4.5). Genes: argG (EP13_02325, A0A075NVW8)
  L-citrulline + L-aspartate + ATP = 2-(N(omega)-L-arginino)succinate + AMP + diphosphate + H(+) [RHEA:10932]
Step 3 of 3: argininosuccinate lyase (EC 4.3.2.1); amino-acid N-acetyltransferase (EC 2.3.1.1). Genes: argH (EP13_02320, A0A075P2Q1)
  2-(N(omega)-L-arginino)succinate = fumarate + L-arginine [RHEA:24020]
  L-glutamate + acetyl-CoA = N-acetyl-L-glutamate + CoA + H(+) [RHEA:24292]

Not placed at a step:
Other members. Genes: argR (EP13_16355, A0A075P336)
